Glycogen biosynthesis in Rhodotorula toruloides NP11

Class: Glycan biosynthesis. Proteins placed by automatic annotation (unreviewed entries).

Member: glycogen(starch) synthase (EC 2.4.1.11). Genes: RHTO_04065 (M7XI20)
  [(1->4)-alpha-D-glucosyl](n) + UDP-alpha-D-glucose = [(1->4)-alpha-D-glucosyl](n+1) + UDP + H(+) [RHEA:18549]
Other members. Genes: RHTO_04994 (M7XLP5)
